Isopentenyl diphosphate biosynthesis via DXP pathway in Posidoniimonas corsicana

Class: Isoprenoid biosynthesis. Proteins placed by automatic annotation (unreviewed entries).

Sub-pathway: isopentenyl diphosphate from 1-deoxy-D-xylulose 5-phosphate
Step 1 of 6: 1-deoxy-D-xylulose-5-phosphate reductoisomerase (EC 1.1.1.267). Genes: dxr (KOR34_22290, A0A5C5VGQ0)
  2-C-methyl-D-erythritol 4-phosphate + NADP(+) = 1-deoxy-D-xylulose 5-phosphate + NADPH + H(+) [RHEA:13717]
Step 2 of 6: 2-C-methyl-D-erythritol 4-phosphate cytidylyltransferase (EC 2.7.7.60). Genes: ispD (KOR34_25440, A0A5C5VI20)
  2-C-methyl-D-erythritol 4-phosphate + CTP + H(+) = 4-CDP-2-C-methyl-D-erythritol + diphosphate [RHEA:13429]
Step 3 of 6: 4-(cytidine 5'-diphospho)-2-C-methyl-D-erythritol kinase (EC 2.7.1.148). Genes: ispE (KOR34_22790, A0A5C5VGU9)
  4-CDP-2-C-methyl-D-erythritol + ATP = 4-CDP-2-C-methyl-D-erythritol 2-phosphate + ADP + H(+) [RHEA:18437]
Step 4 of 6: 2-C-methyl-D-erythritol 2,4-cyclodiphosphate synthase (EC 4.6.1.12). Genes: ispF (KOR34_39040, A0A5C5V684)
  4-CDP-2-C-methyl-D-erythritol 2-phosphate = 2-C-methyl-D-erythritol 2,4-cyclic diphosphate + CMP [RHEA:23864]
Step 5 of 6: (E)-4-hydroxy-3-methylbut-2-enyl-diphosphate synthase (flavodoxin) (EC 1.17.7.3). Genes: ispG (KOR34_05710, A0A5C5VCJ9)
  (2E)-4-hydroxy-3-methylbut-2-enyl diphosphate + oxidized [flavodoxin] + H2O + 2 H(+) = 2-C-methyl-D-erythritol 2,4-cyclic diphosphate + reduced [flavodoxin] [RHEA:43604]
Step 6 of 6: 4-hydroxy-3-methylbut-2-enyl diphosphate reductase (EC 1.17.7.4). Genes: ispH (KOR34_33540, A0A5C5V715)
  isopentenyl diphosphate + 2 oxidized [2Fe-2S]-[ferredoxin] + H2O = (2E)-4-hydroxy-3-methylbut-2-enyl diphosphate + 2 reduced [2Fe-2S]-[ferredoxin] + 2 H(+) [RHEA:24488]
  dimethylallyl diphosphate + 2 oxidized [2Fe-2S]-[ferredoxin] + H2O = (2E)-4-hydroxy-3-methylbut-2-enyl diphosphate + 2 reduced [2Fe-2S]-[ferredoxin] + 2 H(+) [RHEA:24825]
